UMP biosynthesis via salvage pathway in Arsenicicoccus cauae

Class: Pyrimidine metabolism. Proteins placed by automatic annotation (unreviewed entries).

Sub-pathway: UMP from uracil
Step 1 of 1: uracil phosphoribosyltransferase (EC 2.4.2.9). Genes: upp (GGG17_11695, A0A6I3IEB4)
  UMP + diphosphate = 5-phospho-alpha-D-ribose 1-diphosphate + uracil [RHEA:13017]
